EMBL GEMs Thermogemmatispora carboxidivorans PM5: Nitrogen metabolism
Organism: Thermogemmatispora carboxidivorans PM5
6 reactions and 6 genes.
The model file names no subsystems; reactions are grouped by the subsystem or pathway that their identifiers have in BiGG, VMH, KEGG or MetaCyc, so a group may be only a fragment of its pathway.

1. Allantoinase (ALLTN), EC 3.5.2.5
   Allantoin + H2O -> Allantoate + H+  (cytosol)
   Genes: WP_052887699.1 or WP_052888910.1

2. Carbamate kinase (CBMKr), EC 2.7.2.2
   ATP + CO2 + Ammonium <-> ADP + Carbamoyl phosphate + 2 H+  (cytosol)
   Genes: WP_052888151.1

3. GLYCL 2 (GLYCL_2), EC 2.1.2.10
   CO2 + 5,10-Methylenetetrahydrofolate + NADH + Ammonium -> Glycine + NAD+ + 5,6,7,8-Tetrahydrofolate  (cytosol)
   Genes: WP_052887432.1

4. Nitric oxide dioxygenase (NODOx), EC 1.14.12.17
   NADH + 2 Nitric oxide + 2 O2 -> H+ + NAD+ + 2 Nitrate  (cytosol)
   Genes: WP_081838811.1

5. Nitric oxide dioxygenase (NODOy), EC 1.14.12.17
   NADPH + 2 Nitric oxide + 2 O2 -> H+ + NADP+ + 2 Nitrate  (cytosol)
   Genes: WP_081838811.1

6. Ureidoglycolate hydrolase (UGLYCH), EC 3.5.3.19
   2 H+ + H2O + (-)-Ureidoglycolate -> CO2 + Glyoxylate + 2 Ammonium  (cytosol)
   Genes: WP_052887848.1